DNA replication in Marinomonas profundi

Class: Genetic information processing. Proteins placed by automatic annotation (unreviewed entries).

Member: ribonucleoside-diphosphate reductase (EC 1.17.4.1). Genes: nrdA (HGG82_12175, A0A847R376)
  a 2'-deoxyribonucleoside 5'-diphosphate + [thioredoxin]-disulfide + H2O = a ribonucleoside 5'-diphosphate + [thioredoxin]-dithiol [RHEA:23252]
Other members. Genes: nrdB (HGG82_12170, A0A847RDR0)
